Proline biosynthesis in Candidatus Lokiarchaeum ossiferum

Genome GCA_025839675.1 (Asgardarchaeota); 2 of 4 orthologous groups present.

- ProC, Pyrroline-5-carboxylate reductase (COG0345; EC 1.5.1.2): NEF87_000391 (UYP44106.1, 379 aa)
- OCDMu, Ornithine cyclodeaminase (COG2423; EC 4.3.1.12): NEF87_000649 (UYP44364.1, 324 aa)
Not found in this genome: ProB (COG0263), ProA (COG0014)
